# Phenylalanine metabolism - Lelliottia sp. WB101
KEGG pathway lew00360
Organism: Lelliottia sp. WB101 (Prokaryotes > Bacteria > Enterobacteria > Lelliottia)
Derived from the reference map by orthology, which does not show that the pathway is active here.
Class: Metabolism > Amino acid metabolism

Phenylacetate degradation, phenylaxetate => acetyl-CoA/succinyl-CoA (module M00878, complete in this genome):
Step 1: Phenylacetic acid => Phenylacetyl-CoA. ATP + Phenylacetic acid + CoA <=> AMP + Diphosphate + Phenylacetyl-CoA (R02539, EC 6.2.1.30). Catalysed by phenylacetate-CoA ligase: paaF (DAI21_16080).
Step 2: Phenylacetyl-CoA => 2-(1,2-Epoxy-1,2-dihydrophenyl)acetyl-CoA. Phenylacetyl-CoA + Oxygen + NADPH + H+ <=> 2-(1,2-Epoxy-1,2-dihydrophenyl)acetyl-CoA + H2O + NADP+ (R09838, EC 1.14.13.149). Catalysed by ring-1,2-phenylacetyl-CoA epoxidase subunit PaaA: DAI21_16130; ring-1,2-phenylacetyl-CoA epoxidase subunit PaaB: DAI21_16125; ring-1,2-phenylacetyl-CoA epoxidase subunit PaaC: paaI (DAI21_16120); ring-1,2-phenylacetyl-CoA epoxidase subunit PaaD: paaJ (DAI21_16115); ring-1,2-phenylacetyl-CoA epoxidase subunit PaaE: paaK (DAI21_16110).
Step 3: 2-(1,2-Epoxy-1,2-dihydrophenyl)acetyl-CoA <=> 2-Oxepin-2(3H)-ylideneacetyl-CoA (R09837, EC 5.3.3.18). Catalysed by 2-(1,2-epoxy-1,2-dihydrophenyl)acetyl-CoA isomerase: paaB (DAI21_16100).
Step 4: 2-Oxepin-2(3H)-ylideneacetyl-CoA => 3-Oxo-5,6-dehydrosuberyl-CoA semialdehyde. 2-Oxepin-2(3H)-ylideneacetyl-CoA + H2O <=> 3-Oxo-5,6-dehydrosuberyl-CoA semialdehyde (R09836, EC 3.3.2.12). Catalysed by oxepin-CoA hydrolase / 3-oxo-5,6-dehydrosuberyl-CoA semialdehyde dehydrogenase: DAI21_16135.
Step 5: 3-Oxo-5,6-dehydrosuberyl-CoA semialdehyde => 3-Oxo-5,6-dehydrosuberyl-CoA. 3-Oxo-5,6-dehydrosuberyl-CoA semialdehyde + NADP+ + H2O <=> 3-Oxo-5,6-dehydrosuberyl-CoA + NADPH + H+ (R09820, EC 1.2.1.91). Catalysed by oxepin-CoA hydrolase / 3-oxo-5,6-dehydrosuberyl-CoA semialdehyde dehydrogenase: DAI21_16135.
Step 6: 3-Oxo-5,6-dehydrosuberyl-CoA => 5-Carboxy-2-pentenoyl-CoA. 3-Oxo-5,6-dehydrosuberyl-CoA + CoA <=> 5-Carboxy-2-pentenoyl-CoA + Acetyl-CoA (R09839, EC 2.3.1.223). Catalysed by 3-oxo-5,6-didehydrosuberyl-CoA/3-oxoadipyl-CoA thiolase: pcaF (DAI21_16085); 2-(1,2-epoxy-1,2-dihydrophenyl)acetyl-CoA isomerase: paaB.
Step 7: 5-Carboxy-2-pentenoyl-CoA => (3S)-3-Hydroxyadipyl-CoA. 5-Carboxy-2-pentenoyl-CoA + H2O <=> (3S)-3-Hydroxyadipyl-CoA (R06942, EC 4.2.1.17). Catalysed by enoyl-CoA hydratase: DAI21_16105.
Step 8: (3S)-3-Hydroxyadipyl-CoA => 3-Oxoadipyl-CoA. (3S)-3-Hydroxyadipyl-CoA + NAD+ <=> 3-Oxoadipyl-CoA + NADH + H+ (R06941, EC 1.1.1.157). Catalysed by 3-hydroxybutyryl-CoA dehydrogenase: paaC (DAI21_16095).
Step 9: 3-Oxoadipyl-CoA => Succinyl-CoA. Succinyl-CoA + Acetyl-CoA <=> CoA + 3-Oxoadipyl-CoA (R00829, EC 2.3.1.174). Catalysed by 3-oxo-5,6-didehydrosuberyl-CoA/3-oxoadipyl-CoA thiolase: pcaF.

Further reactions:
Phenylacetyl-CoA => Phenylacetic acid. Phenylacetyl-CoA + H2O <=> Phenylacetic acid + CoA (R09840, EC 3.1.2.-). Catalysed by acyl-CoA thioesterase: paaD (DAI21_16090).
Phenylpyruvate <=> L-Phenylalanine. L-Phenylalanine + 2-Oxoglutarate <=> Phenylpyruvate + L-Glutamate (R00694, EC 2.6.1.1, 2.6.1.57, 2.6.1.9). Catalysed by aspartate aminotransferase: DAI21_19090; histidinol-phosphate aminotransferase: DAI21_12925; aromatic-amino-acid transaminase: DAI21_02985.
D-Phenylalanine => Phenylpyruvate. D-Phenylalanine + H2O + Quinone <=> Phenylpyruvate + Ammonia + Hydroquinone (R01374, EC 1.4.5.1). Catalysed by D-amino-acid dehydrogenase: DAI21_14065.
Phenylacetaldehyde <=> Phenylacetic acid. Phenylacetaldehyde + NAD+ + H2O <=> Phenylacetic acid + NADH + H+ (R02536, EC 1.2.1.39). Catalysed by phenylacetaldehyde dehydrogenase: DAI21_16150.
2-Phenylacetamide => Phenylacetic acid. 2-Phenylacetamide + H2O <=> Phenylacetic acid + Ammonia (R02540, EC 3.5.1.4). Catalysed by amidase: DAI21_14145.
L-Phenylalanine => N-Acetyl-L-phenylalanine. Acetyl-CoA + L-Phenylalanine <=> CoA + N-Acetyl-L-phenylalanine (R00693, EC 2.3.1.53). Catalysed by L-phenylalanine/L-methionine N-acetyltransferase: DAI21_06070.
L-Phenylalanine => 2-Phenylacetamide. L-Phenylalanine + Oxygen <=> 2-Phenylacetamide + CO2 (R00698, EC 1.11.1.21). Catalysed by catalase-peroxidase: katG (DAI21_04980).
Phenethylamine <=> Phenylacetaldehyde. Phenethylamine + Oxygen + H2O <=> Phenylacetaldehyde + Ammonia + Hydrogen peroxide (R02613, EC 1.4.3.21). Catalysed by primary-amine oxidase: DAI21_16140.

Modules complete in this genome:
Phenylacetate degradation, phenylaxetate => acetyl-CoA/succinyl-CoA (M00878)
